beta-Lactam resistance - Actinomadura welshii
KEGG pathway aws01501
Organism: Actinomadura welshii (Prokaryotes > Bacteria > Actinomycetota > Actinomadura)
Genes are placed on KEGG's reference pathway by orthology. The organism may not use every step.
Class: Human Diseases > Drug resistance: antimicrobial

The beta-lactam antibiotics are the most widely used group of antibiotics, which exert their effect by interfering with the structural crosslinking of peptidoglycans in bacterial cell walls. Over the past decades, a rapid increase in the number of beta-lactam-resistant clinical isolates is observed. Bacterial resistance to beta-lactam antibiotics can be achieved by any of the following strategies: producing inactivating enzymes called beta-lactamases, altering the beta-lactam targets of penicillin-binding proteins (PBPs), reducing transport of beta-lactams into the periplasmic space via changes in porins, and using the mechanisms for exclusion of beta-lactams by way of efflux pumps. Resistance may result from intrinsic properties of organisms, through gene mutations, and through plasmid- and transposon-specified genes.

[Interactions and regulation (reference wiring, genes placed by orthology)]
Key: -> activation, -| inhibition, => induced expression, =| repressed expression, --- binding, -+- dissociation, ..> indirect effect, -/- lost interaction, ... state change.
blaOXA -| beta-Lactam antibiotics
beta-Lactam antibiotics -| mrdA; ACN3XK_38565 [ftsI]/ACN3XK_40320 [ftsI]
beta-Lactam antibiotics -> ACN3XK_35335 [oppA]/ACN3XK_34680 [oppD] (indirect effect)
beta-Lactam antibiotics -> ACN3XK_08540 [blaR1]
ACN3XK_35335 [oppA]/ACN3XK_34680 [oppD] -> ACN3XK_09740 [nagZ] group (ACN3XK_09740 [nagZ], ACN3XK_10495 [nagZ], ACN3XK_29525 [nagZ], ACN3XK_30500 [nagZ], ACN3XK_42225 [nagZ], ACN3XK_42875 [nagZ], ACN3XK_43910 [nagZ]) (indirect effect)
bla/ACN3XK_11025 [penP]/ACN3XK_11395 [penP] -| beta-Lactam antibiotics

[Genes]
ACN3XK_09740: glycoside hydrolase family 3 protein [K01207; EC 3.2.1.52]
ACN3XK_10495: glycoside hydrolase family 3 protein [K01207; EC 3.2.1.52]
ACN3XK_29525: glycoside hydrolase family 3 protein [K01207; EC 3.2.1.52]
ACN3XK_30500: glycoside hydrolase family 3 protein [K01207; EC 3.2.1.52]
ACN3XK_42225: glycoside hydrolase family 3 protein [K01207; EC 3.2.1.52]
ACN3XK_42875: glycoside hydrolase family 3 protein [K01207; EC 3.2.1.52]
ACN3XK_43910: glycoside hydrolase family 3 protein [K01207; EC 3.2.1.52]
ACN3XK_08540: M56 family metallopeptidase [K02172]
ACN3XK_38565: penicillin-binding transpeptidase domain-containing protein [K03587; EC 3.4.16.4]
ACN3XK_40320: penicillin-binding transpeptidase domain-containing protein [K03587; EC 3.4.16.4]
mrdA (ACN3XK_17685): (GenBank) penicillin-binding protein 2 [K05515; EC 3.4.16.4]
mrdA (ACN3XK_18305): (GenBank) penicillin-binding protein 2 [K05515; EC 3.4.16.4]
ACN3XK_35335: peptide ABC transporter substrate-binding protein [K15580]
ACN3XK_34680: ABC transporter ATP-binding protein [K15583]
ACN3XK_11025: serine hydrolase [K17836; EC 3.5.2.6]
bla (ACN3XK_11040): (GenBank) class A beta-lactamase [K17836; EC 3.5.2.6]
ACN3XK_11395: serine hydrolase [K17836; EC 3.5.2.6]
bla (ACN3XK_11410): (GenBank) class A beta-lactamase [K17836; EC 3.5.2.6]
blaOXA (ACN3XK_69785): (GenBank) class D beta-lactamase [K17838; EC 3.5.2.6]

[Modules complete in this genome]
beta-Lactam resistance, Bla system (M00627)
